Purine nucleoside salvage in Haloferax gibbonsii ATCC 33959

Class: Purine metabolism. Proteins placed by automatic annotation (unreviewed entries).

Member: purine-nucleoside phosphorylase (EC 2.4.2.1). Genes: C454_04162 (M0HG36)
  a purine D-ribonucleoside + phosphate = a purine nucleobase + alpha-D-ribose 1-phosphate [RHEA:19805]
